Organism: Schrenkiella parvula
Source: MapMan bin assignment (PLAZA 5.0)

Genes assigned to this bin (1):
- Sp3g33890

MapMan bin: Protein modification > phosphorylation > protein kinase (BUB)
Identifier: 18.4.8
Parent bin: Protein modification > phosphorylation
